Glycerolipid metabolism in Nitrospira sp.
Subsystem of Nitrospira sp. isolate NOB03 (Dengtongchu/Genome-metabolic-model), a genome-scale metabolic model of Nitrospira sp.. It holds 3 reactions and 3 genes.
The model file names no subsystems; reactions are grouped by the subsystem or pathway that their identifiers have in BiGG, VMH, KEGG or MetaCyc, so a group may be only a fragment of its pathway.

- D-Glyceraldehyde + H+ + NADPH ⇌ Glycerol + NADP+ in the cytosol. Alcohol dehydrogenase  glycerol  NADP (EC 1.1.1.2, 1.1.1.21, 1.1.1.372, 1.1.1.72), encoded by MEX5217605_1 or MEX5219935_1. Rhea 23592, 23593; KEGG R01041; MetaNetX MNXR95711.
- ATP + Dihydroxyacetone → ADP + Dihydroxyacetone phosphate + H+ in the cytosol. Dihydroxyacetone kinase (EC 2.7.1.29), no gene assigned. Rhea 15773, 15774; KEGG R01011; MetaNetX MNXR97361.
- D-Glyceraldehyde + H2O + NAD+ → (R)-Glycerate + 2 H+ + NADH in the cytosol. D-Glyceraldehyde dehydrogenase (EC 1.2.1.3), encoded by MEX5219566_1. Rhea 30783, 30784; KEGG R01752; MetaNetX MNXR100310.

Genes: MEX5217605_1, MEX5219935_1, MEX5219566_1